Protoheme biosynthesis in Mesorhizobium erdmanii

Class: Porphyrin-containing compound metabolism. Proteins placed by automatic annotation (unreviewed entries).

Sub-pathway: protoheme from protoporphyrin-IX
Step 1 of 1: protoporphyrin ferrochelatase (EC 4.98.1.1); coproporphyrin ferrochelatase (EC 4.99.1.9). Genes: hemH (EB233_10215, A0A6M7UDG2)
  heme b + 2 H(+) = protoporphyrin IX + Fe(2+) [RHEA:22584]
  Fe-coproporphyrin III + 2 H(+) = coproporphyrin III + Fe(2+) [RHEA:49572]
